Organism: Citrullus lanatus

Inferred computationally, by protein orthology, from the curated rice pathway; names of forms and residue numbers follow that pathway's proteins.

Steps in order:

Reaction 1: Glycerol kinase
Equation: ATP + Glycerol → ADP + G3P
Takes place in: cytosol
Catalyst: glycerol kinase, glycerol kinase activity (EC 2.7.1.30)
Where:
  G3P = sn-glycerol 3-phosphate(2-)
  glycerol kinase = any of Cla015346, Cla022855
Followed by: step 2

Reaction 2: Glycerol-3-phosphate dehydrogenase
Equation: G3P + ubiquinone → DHAP + ubiquinol
Takes place in: cytosol
Catalyst: Cla013751, glycerol-3-phosphate dehydrogenase (quinone) activity (EC 1.1.5.3)
Where:
  ubiquinone = ubiquinones
  DHAP = glycerone phosphate(2-)

Members (3): Cla013751, Cla015346, Cla022855

These steps make up the pathway: Glycerol degradation I
Plant Reactome R-CLA-1119321; GO: glycerol catabolic process (GO:0019563)

Parent pathway: Carbohydrate metabolism